Fatty acid activation in Marinobacter psychrophilus 20041
Subsystem of EMBL GEMs Marinobacter psychrophilus 20041, a genome-scale metabolic model of Marinobacter psychrophilus 20041. It holds 3 reactions and 4 genes.
The model file names no subsystems; reactions are grouped by the subsystem or pathway that their identifiers have in BiGG, VMH, KEGG or MetaCyc, so a group may be only a fragment of its pathway.

- ATP + CoA + Hexadecanoate (n-C16:0) → AMP + Palmitoyl-CoA (n-C16:0CoA) + Diphosphate in the cytosol. Fatty acid  CoA ligase  hexadecanoate (EC 6.2.1.3), encoded by WP_048385126.1 or WP_048387484.1 or WP_048387498.1 or WP_084708338.1.
- ATP + CoA + Hexadecenoate (n-C16:1) → AMP + Hexadecenoyl-CoA (n-C16:1CoA) + Diphosphate in the cytosol. Fatty acid  CoA ligase  hexadecenoate, encoded by WP_048387484.1 or WP_048387498.1 or WP_084708338.1.
- ATP + CoA + Octadecenoate (n-C18:1) → AMP + Octadecenoyl-CoA (n-C18:1CoA) + Diphosphate in the cytosol. Fatty acid  CoA ligase  octadecenoate, encoded by WP_048387484.1 or WP_048387498.1 or WP_084708338.1.